CTP biosynthesis via de novo pathway in Oceanobacillus bengalensis

Class: Pyrimidine metabolism. Proteins placed by automatic annotation (unreviewed entries).

Sub-pathway: UDP from UMP (UMPK route)
Step 1 of 1: UMP kinase (EC 2.7.4.22). Genes: pyrH (D8M05_04760, A0A494Z4E0)
  UMP + ATP = UDP + ADP [RHEA:24400]

Sub-pathway: CTP from UDP
Step 2 of 2: CTP synthase (glutamine hydrolyzing) (EC 6.3.4.2). Genes: pyrG (D8M05_10335, A0A494YZF4)
  UTP + L-glutamine + ATP + H2O = CTP + L-glutamate + ADP + phosphate + 2 H(+) [RHEA:26426]
  UTP + NH4(+) + ATP = CTP + ADP + phosphate + 2 H(+) [RHEA:16597]
  L-glutamine + H2O = L-glutamate + NH4(+) [RHEA:15889]
